A KEGG organism pathway
Organism: Mariniflexile litorale (Prokaryotes > Bacteria > Bacteroidota > Mariniflexile)
Derived from the reference map by orthology, which does not show that the pathway is active here.
Only part of this genome's gene assignments is listed here.

## Interactions and regulation (reference wiring, genes placed by orthology)
- QLS71_012930 [MMAB] activates Cob(II)alamin by binding.
- Cobamide coenzyme activates scpA/QLS71_003155 [MUT]/QLS71_009780 [MUT].
- Cobamide coenzyme binds meaB.
- meaB binds scpA/QLS71_003155 [MUT]/QLS71_009780 [MUT].

## Genes
- metH (QLS71_004500): (GenBank) methionine synthase [K00548; EC 2.1.1.13]
- QLS71_004505: homocysteine S-methyltransferase family protein [K00548; EC 2.1.1.13]
- QLS71_012930: cob(I)yrinic acid a,c-diamide adenosyltransferase [K00798; EC 2.5.1.17]
- QLS71_003155: methylmalonyl-CoA mutase subunit beta [K01847; EC 5.4.99.2]
- scpA (QLS71_003165): (GenBank) methylmalonyl-CoA mutase [K01847; EC 5.4.99.2]
- QLS71_009780: methylmalonyl-CoA mutase family protein [K01847; EC 5.4.99.2]
- scpA (QLS71_009785): (GenBank) methylmalonyl-CoA mutase [K01847; EC 5.4.99.2]
- meaB (QLS71_009795): GTPase [K07588; EC 3.6.5.-]

This pathway is Cobalamin transport and metabolism - Mariniflexile litorale.
KEGG pathway mlil04980
Class: Organismal Systems > Digestive system
